Taurine and hypotaurine metabolism - Sneathia vaginalis
KEGG pathway sns00430
Organism: Sneathia vaginalis (Prokaryotes > Bacteria > Fusobacteriota > Sneathia)
Genes are placed on KEGG's reference pathway by orthology. The organism may not use every step.
Class: Metabolism > Metabolism of other amino acids

## Phosphate acetyltransferase-acetate kinase pathway, acetyl-CoA => acetate (module M00579, complete in this genome)
Step 1: Acetyl-CoA <=> Acetyl phosphate. Acetyl-CoA + Orthophosphate <=> CoA + Acetyl phosphate (R00230, EC 2.3.1.8). Catalysed by phosphate acetyltransferase: VC03_05385.
Step 2: Acetyl phosphate <=> Acetate. ATP + Acetate <=> ADP + Acetyl phosphate (R00315, EC 2.7.2.1). Catalysed by acetate kinase: VC03_05150, VC03_05390.

## Compounds on the reference map, across all species
Pyruvate; Acetyl-CoA; L-Glutamate; 2-Oxoglutarate; Acetate; L-Alanine; Acetaldehyde; Sulfite; L-Cysteine; Acetyl phosphate; Taurine; L-Cysteate; Hypotaurine; Sulfoacetaldehyde; 3-Sulfino-L-alanine; Cysteamine; Taurocyamine; N-Phosphotaurocyamine; Taurocholate; 2-Hydroxyethanesulfonate; 5-L-Glutamyl-taurine; Aminoacetaldehyde; Sulfoacetate; Sulfoacetyl-CoA

## Modules complete in this genome
Phosphate acetyltransferase-acetate kinase pathway, acetyl-CoA => acetate (M00579)

## Related pathways
Cysteine and methionine metabolism; Glutathione metabolism; Pyruvate metabolism; Sulfur metabolism
